Organism: Beta vulgaris subsp. vulgaris
Source: MapMan bin assignment (MapMan store resource 534)

Genes assigned to this bin (3):
- bv3_057100_adgm
- bv9_206080_taru
- bv_005690_qgtn

MapMan bin: Protein biosynthesis > aminoacyl-tRNA synthetase activities > asparagine-tRNA ligase
Identifier: 17.2.3
Parent bin: Protein biosynthesis > aminoacyl-tRNA synthetase activities
